One subsystem of Chlorella Ohadii GEM (fayazsoleymani/c_ohadii_GEM), a genome-scale metabolic model of Chlorella ohadii: 3 reactions and 2 genes.

1. mRNA triphosphatase;mRNA 5prime-triphosphate phosphatase, EC 3.6.1.74
   5-ppp-Pur-mRNA + H2O → CPD-8630 + phosphate + H+  (cytoplasm)
   Genes: KAI7835988.1

2. mRNA guanylyltransferase, EC 2.7.7.50
   CPD-8630 + GTP + 2 H+ → G5-pppR-mRNAs + diphosphate  (cytoplasm)
   Genes: KAI7835988.1

3. mRNA (guanine-N7)-methyltransferase;guanine-N7 methyltransferase, EC 2.1.1.56
   G5-pppR-mRNAs + S-adenosyl-L-methionine → S-adenosyl-L-homocysteine + m7G5-pppR-mRNAs + H+  (cytoplasm)
   Genes: KAI7846473.1

Genes: KAI7835988.1, KAI7846473.1

Subsystem: mRNA capping I